Organism: Methyloligella GL2, genome GCF_013341275.1 (Alphaproteobacteria); 12 of 12 orthologous groups of one pathway present.

- ArgA, N-acetylglutamate synthase (COG1246; EC 2.3.1.1): HT051_RS06975 (WP_174541368.1, 168 aa)
- ArgJ, Glutamate N-acetyltransferase (ornithine transacetylase) (COG1364; EC 2.3.1.1;EC 2.3.1.35): HT051_RS03450 (WP_174540745.1, 412 aa)
- ArgB, N-acetylglutamate kinase (COG0548; EC 2.7.2.8): HT051_RS14565 (WP_174543048.1, 281 aa)
- ArgC, N-acetyl-gamma-glutamylphosphate reductase (COG0002; EC 1.2.1.38): HT051_RS09015 (WP_174541721.1, 348 aa)
- ArgD, Acetylornithine aminotransferase (COG0160; EC 2.6.1.11): HT051_RS00290 (WP_246810119.1, 435 aa), HT051_RS05255 (WP_174541061.1, 443 aa), HT051_RS11945 (WP_174542239.1, 412 aa)
- ArgD, Acetylornithine aminotransferase (COG4992; EC 2.6.1.11;EC 2.6.1.17): HT051_RS14285 (WP_174542655.1, 397 aa)
- ArgE, Acetylornithine deacetylase (COG0624; EC 3.5.1.16): HT051_RS03885 (WP_174540814.1, 415 aa), HT051_RS03950 (WP_174540827.1, 384 aa), HT051_RS06065 (WP_246810195.1, 479 aa), HT051_RS06570 (WP_174541298.1, 433 aa), HT051_RS11025 (WP_174542079.1, 379 aa), HT051_RS12645 (WP_174542370.1, 434 aa), HT051_RS14270 (WP_208454336.1, 386 aa), HT051_RS14585 (WP_174542704.1, 397 aa)
- CarA, Carbamoylphosphate synthase small subunit (COG0505; EC 6.3.5.5): HT051_RS11695 (WP_174542192.1, 409 aa)
- CarB, Carbamoylphosphate synthase large subunit (COG0458; EC 6.3.5.5): HT051_RS11700 (WP_174542193.1, 1138 aa)
- ArgF, Ornithine carbamoyltransferase (COG0078; EC 2.1.3.3): HT051_RS08250 (WP_246810025.1, 349 aa), HT051_RS14280 (WP_174542654.1, 329 aa)
- ArgG, Argininosuccinate synthase (COG0137; EC 6.3.4.5): HT051_RS01885 (WP_174540465.1, 406 aa)
- ArgH, Argininosuccinate lyase (COG0165; EC 4.3.2.1): HT051_RS02780 (WP_174540627.1, 460 aa)

Pathway or system: Arginine biosynthesis.
